Lipid IV(A) biosynthesis in Oryza rufipogon

Class: Glycolipid biosynthesis. Proteins placed by automatic annotation (unreviewed entries).

Sub-pathway: lipid IV(A) from (3R)-3-hydroxytetradecanoyl-[acyl-carrier-protein] and UDP-N-acetyl-alpha-D-glucosamine
Step 2 of 6: UDP-3-O-acyl-N-acetylglucosamine deacetylase (EC 3.5.1.108). Genes: ORUFI03G09070 (A0A0E0NRU1)
  a UDP-3-O-[(3R)-3-hydroxyacyl]-N-acetyl-alpha-D-glucosamine + H2O = a UDP-3-O-[(3R)-3-hydroxyacyl]-alpha-D-glucosamine + acetate [RHEA:67816]

Not placed at a step:
Other members. Genes: ORUFI07G00210 (A0A0E0Q340)
